# Coenzyme metabolism > iron-sulfur cluster assembly machinery > cytosolic CIA system > assembly phase > electron donor complex > component DRE2

Organism: Triticum aestivum
Source: MapMan bin assignment (PLAZA 5.0)

Genes assigned to this bin (6):
- LOC123047369 (anamorsin homolog)
- LOC123055175 (anamorsin homolog)
- LOC123104146 (anamorsin homolog)
- LOC123191020 (anamorsin homolog)
- TraesCS3D03G0849500
- TraesCS5D03G0619200

Identifier: 7.11.3.1.1.1
Parent bin: Coenzyme metabolism > iron-sulfur cluster assembly machinery > cytosolic CIA system > assembly phase > electron donor complex
